Cellular respiration > pyruvate oxidation
Solanum tuberosum, MapMan bin assignment (PLAZA 5.0)

Identifier: 2.2
Parent bin: Cellular respiration
Child terms with annotated genes: Cellular respiration > pyruvate oxidation > mitochondrial pyruvate dehydrogenase complex (10)

Cellular respiration > pyruvate oxidation > mitochondrial pyruvate dehydrogenase complex (10):
- LOC102602122 (pyruvate dehydrogenase E1 component subunit beta-1, mitochondrial-like)
- PDHE1-A (pyruvate dehydrogenase E1 component subunit alpha, mitochondrial-like)
- LOC102579301 (dihydrolipoyllysine-residue acetyltransferase component 2 of pyruvate dehydrogenase complex, mitochondrial-like)
- LOC102602262 (pyruvate dehydrogenase E1 component subunit beta-1, mitochondrial)
- PGSC0003DMG400004608
- PGSC0003DMG400004685
- LOC102594416 (pyruvate dehydrogenase E1 component subunit alpha, mitochondrial-like)
- LOC102580217 (pyruvate dehydrogenase (acetyl-transferring) kinase, mitochondrial)
- LOC102588566 (pyruvate dehydrogenase E1 component subunit beta-1, mitochondrial-like)
- LOC102605442 (dihydrolipoyl dehydrogenase 1, mitochondrial)
